Leucodelphinidin biosynthesis

Organism: Fraxinus excelsior (European ash)
Source: Plant Reactome R-FEX-1119322; GO: obsolete leucoanthocyanidin biosynthetic process (GO:0051557)

Inferred computationally, by protein orthology, from the curated rice pathway; names of forms and residue numbers follow that pathway's proteins.

Part of: Secondary metabolism

Steps (the source gives no order):

1. eriodictyol+O2+alpha-ketoglutarate->dihydroquercetin+CO2+succinate
Inputs: eriodictyol + O2 + 2OG
Outputs: dihydroquercetin + CO2 + SUCCA
Compartment: cytosol
Catalysed by: Homologues of Flavanone-3-hydroxylase, putative (LOC_Os04g56700.1), flavanone 3-dioxygenase activity (EC 1.14.11.9)
Where:
  2OG = 2-oxoglutarate(2-)
  dihydroquercetin = (+)-taxifolin
  SUCCA = succinate(2-)
  Homologues of Flavanone-3-hydroxylase, putative (LOC_Os04g56700.1) = any of FRAEX38873_v2_000310140, FRAEX38873_v2_000265430

2. dihydrokaempferol + NADPH + H+ + O2 -> dihydroquercetin + NADP+ + H2O
Inputs: dihydrokaempferol + NADPH + H+ + O2
Outputs: dihydroquercetin + NADP+ + H2O
Compartment: cytosol
Catalysed by: FRAEX38873_v2_000319180, flavonoid 3'-monooxygenase activity (EC 1.14.14.82)

Genes (3): FRAEX38873_v2_000265430, FRAEX38873_v2_000310140, FRAEX38873_v2_000319180